Pathway: Ribosome biogenesis in eukaryotes - Thermomonas aquatica
KEGG pathway thes03008
Organism: Thermomonas aquatica (Prokaryotes > Bacteria > other Gammaproteobacteria > Thermomonas)
Projected from a reference pathway through KEGG orthologs, so not all of it need apply to this organism.
Class: Genetic Information Processing > Translation

## Genes
- FHQ07_03045: ribonuclease III [K03685; EC 3.1.26.3]
- FHQ07_00770: oligoribonuclease [K13288; EC 3.1.-.-]
- FHQ07_02120: serine protein kinase RIO [K07178; EC 2.7.11.1]
